Glycerophospholipid metabolism in Jannaschia aquimarina

Class: Membrane lipid metabolism. Proteins placed by automatic annotation (unreviewed entries).

Member: glycerol-3-phosphate dehydrogenase [NAD(P)(+)] (EC 1.1.1.94); glycerol-3-phosphate dehydrogenase (NAD(+)) (EC 1.1.1.8). Genes: gpsA (jaqu_28270, A0A0D1ECF0)
  sn-glycerol 3-phosphate + NAD(+) = dihydroxyacetone phosphate + NADH + H(+) [RHEA:11092]
  sn-glycerol 3-phosphate + NADP(+) = dihydroxyacetone phosphate + NADPH + H(+) [RHEA:11096]
